# Coenzyme metabolism > chlorophyll metabolism > chlorophyll biosynthesis > chlorophyll synthase (CHLG)

Organism: Carpinus fangiana
Source: MapMan bin assignment (PLAZA 5.0)

Genes assigned to this bin (2):
- Cfa017182
- Cfa017183

Identifier: 7.13.1.5
Parent bin: Coenzyme metabolism > chlorophyll metabolism > chlorophyll biosynthesis
